Protein biosynthesis > ribosome biogenesis > large ribosomal subunit (LSU) > LSU proteome > component RPL21
Digitaria exilis, MapMan bin assignment (PLAZA 5.0)

Identifier: 17.1.2.1.21
Parent bin: Protein biosynthesis > ribosome biogenesis > large ribosomal subunit (LSU) > LSU proteome

Genes assigned to this bin (4):
Dexi9A01G0021300, Dexi9A01G0047560, Dexi9B01G0020790, Dexi9B01G0046900
